Organism: Homo sapiens
Evidence: text mining, prediction, high-throughput screens or automatic expansion of pathway diagrams; not curated as such by hand

Text-mined or predicted regulation:
- Transcription factors without a cited paper, each regulates transcription of [this gene product]: CEBPA, CTCF, E2F1, EGR1, ETS1, FOS, FOXA1, HNF4A, STAT1 [PAZAR, DoRothEA confidence D]; PBX3 [ENCODE-proximal]

Target: TRAPPC11
Identifier: Q7Z392
Protein name: Trafficking protein particle complex subunit 11